phenylethanol biosynthesis in Chlorella ohadii
Subsystem of Chlorella Ohadii GEM (fayazsoleymani/c_ohadii_GEM), a genome-scale metabolic model of Chlorella ohadii. It holds 4 reactions and 10 genes.
The model file names no subsystems; reactions are grouped by the subsystem or pathway that their identifiers have in BiGG, VMH, KEGG or MetaCyc, so a group may be only a fragment of its pathway.

- oxygen [cytoplasm] + 2-phenylethylamine [cytoplasm] + H2O [cytoplasm] + 2.83411e-05 prot_KAI7843850.1 [0] => ammonium [cytoplasm] + hydrogen peroxide [cytoplasm] + phenylacetaldehyde [cytoplasm]. phenylethylamine oxidase;monoamine oxidase, encoded by KAI7844182.1.
- Cullin-L-Lysine + S-NEDD8-yl-NEDD8-E2-L-cysteine => Cullin-N-NEDD8-yl-L-Lysine + NEDD8-conjugating-proteins-E2-L-cys + H+ in the cytoplasm. E3 NEDD8 transferase (EC 2.3.2.32), encoded by KAI7836701.1 or KAI7840126.1 or KAI7840750.1 or KAI7840986.1 or KAI7844207.1 or KAI7846293.1.
- lactenocin + S-adenosyl-L-methionine => desmycosin + H+ + S-adenosyl-L-homocysteine in the endoplasmicReticulum. lactenocin O-methyltransferase, encoded by KAI7839545.1.
- H+ + NADH-P-OR-NOP + Uracil47-in-tRNAs => NAD-P-OR-NOP + 56-Dihydrouracil47-in-tRNAs in the mitochondrion. tRNA-dihydrouridine47 synthase_mitochondrion (EC 1.3.1.89), encoded by KAI7836422.1 or KAI7845925.1.